D-alanine biosynthesis in Odoribacter splanchnicus DSM 20712

Class: Amino-acid biosynthesis. Proteins placed by automatic annotation (unreviewed entries).

Sub-pathway: D-alanine from L-alanine
Step 1 of 1: alanine racemase (EC 5.1.1.1). Genes: Odosp_3305 (F9Z9J7)
  L-alanine = D-alanine [RHEA:20249]
